A KEGG organism pathway
Organism: Duncaniella sp. B8 (Prokaryotes > Bacteria > Bacteroidota > Duncaniella)
Projected from a reference pathway through KEGG orthologs, so not all of it need apply to this organism.

[Reaction sequence 1]
1. D-Glucose 1-phosphate => dTDP-glucose. dTTP + D-Glucose 1-phosphate <=> Diphosphate + dTDP-glucose (R02328, EC 2.7.7.24). Catalysed by glucose-1-phosphate thymidylyltransferase: rfbA (FDZ78_10885).
2. dTDP-glucose => dTDP-4-oxo-6-deoxy-D-glucose. dTDP-glucose <=> dTDP-4-oxo-6-deoxy-D-glucose + H2O (R06513, EC 4.2.1.46). Catalysed by dTDP-glucose 4,6-dehydratase: FDZ78_10865.
3. dTDP-4-oxo-6-deoxy-D-glucose <=> dTDP-4-dehydro-beta-L-rhamnose (R06514, EC 5.1.3.13). Catalysed by dTDP-4-dehydrorhamnose 3,5-epimerase: rfbC (FDZ78_10880).
4. dTDP-4-dehydro-beta-L-rhamnose => dTDP-L-rhamnose. dTDP-L-rhamnose + NADP+ <=> dTDP-4-dehydro-beta-L-rhamnose + NADPH + H+ (R02777, EC 1.1.1.133). Catalysed by dTDP-4-dehydrorhamnose reductase: rfbD (FDZ78_10875).

[Reaction sequence 2]
1. GDP-mannose => GDP-4-dehydro-6-deoxy-D-mannose. GDP-mannose <=> GDP-4-dehydro-6-deoxy-D-mannose + H2O (R00888, EC 4.2.1.47). Catalysed by GDPmannose 4,6-dehydratase: gmd (FDZ78_01930).
2. GDP-4-dehydro-6-deoxy-D-mannose => GDP-L-fucose. GDP-L-fucose + NADP+ <=> GDP-4-dehydro-6-deoxy-D-mannose + NADPH + H+ (R05692, EC 1.1.1.271). Catalysed by GDP-L-fucose synthase: FDZ78_13320.

[Further reactions]
  UDP-glucose => UDP-glucuronate. UDP-glucose + H2O + 2 NAD+ <=> UDP-glucuronate + 2 NADH + 2 H+ (R00286, EC 1.1.1.22). Catalysed by UDPglucose 6-dehydrogenase: FDZ78_05145, FDZ78_13060, FDZ78_02345.
  D-Mannose 1-phosphate <=> GDP-mannose. GTP + D-Mannose 1-phosphate <=> Diphosphate + GDP-mannose (R00885, EC 2.7.7.13). Catalysed by mannose-1-phosphate guanylyltransferase: FDZ78_09720.

[Other genes on the map]
  galE (FDZ78_13530): UDP-glucose 4-epimerase GalE [K01784; EC 5.1.3.2]
  FDZ78_07480: mannose-6-phosphate isomerase [K01809; EC 5.3.1.8]
  glmM (FDZ78_11370): phosphoglucosamine mutase [K01840; EC 5.4.2.8]

Name of this pathway: O-Antigen nucleotide sugar biosynthesis - Duncaniella sp. B8
KEGG pathway dun00541
Class: Metabolism > Glycan biosynthesis and metabolism

[Modules complete in this genome]
  dTDP-L-Rha biosynthesis, Glc-1P => dTDP-L-Rha (M00793)
  GDP-L-Fuc biosynthesis, GDP-Man => GDP-L-Fuc (M01016)
